Organism: Marchantia polymorpha
Source: MapMan bin assignment (PLAZA 5.0)

Genes assigned to this bin (1):
- Mapoly0151s0033

MapMan bin: Coenzyme metabolism > FMN/FAD biosynthesis > pyrimidine reductase (PyrR)
Identifier: 7.10.5
Parent bin: Coenzyme metabolism > FMN/FAD biosynthesis
